Organism: Marchantia polymorpha subsp. ruderalis. Proteins placed by automatic annotation (unreviewed entries).

Other members. Genes: AXG93_3507s1370 (A0A176VH74)

Pathway: 7,8-dihydroneopterin triphosphate biosynthesis (cofactor biosynthesis) in Marchantia polymorpha subsp. ruderalis.
